Organism: Heterocephalus glaber
Source: Rat Genome Database Pathway Ontology annotations
Evidence codes: ISO sequence orthology

Genes annotated directly (27):
- Actr2 (actin related protein 2): ISO PMID:20739464
- Actr3 (actin related protein 3): ISO PMID:20739464
- Arpc1a (actin related protein 2/3 complex subunit 1A): ISO PMID:20739464
- Arpc1b (actin related protein 2/3 complex subunit 1B): ISO PMID:20739464
- Arpc2 (actin related protein 2/3 complex subunit 2): ISO PMID:20739464
- Arpc3 (actin related protein 2/3 complex subunit 3): ISO PMID:20739464
- Arpc5 (actin related protein 2/3 complex subunit 5): ISO PMID:20739464
- Cfl1 (cofilin 1): ISO PMID:20739464
- Dennd1c (DENN domain containing 1C): ISO PMID:24598362
- Dennd4a (DENN domain containing 4A): ISO PMID:24598362
- Dennd4b (DENN domain containing 4B): ISO PMID:24598362
- Dennd4c (DENN domain containing 4C): ISO PMID:24598362
- Gdi2 (GDP dissociation inhibitor 2): ISO PMID:8188702
- Limk1 (LIM domain kinase 1): ISO PMID:20739464
- Rab10 (RAB10, member RAS oncogene family): ISO PMID:17629673; ISO PMID:24598362
- Rab11a (RAB11A, member RAS oncogene family): ISO PMID:17629673
- Rab13 (RAB13, member RAS oncogene family): ISO PMID:24598362
- Rab14 (RAB14, member RAS oncogene family): ISO PMID:17629673
- Rab2a (RAB2A, member RAS oncogene family): ISO PMID:17629673
- Rab3ip (RAB3A interacting protein): ISO PMID:24598362
- Rab4a (RAB4A, member RAS oncogene family): ISO PMID:17629673
- Rab5a (RAB5A, member RAS oncogene family): ISO PMID:17629673
- Rab8a (RAB8A, member RAS oncogene family): ISO PMID:17629673
- Rab8b (RAB8B, member RAS oncogene family): ISO PMID:18570632
- Ssh1 (slingshot protein phosphatase 1): ISO PMID:20739464
- Tbc1d1 (TBC1 domain family member 1): ISO PMID:24598362
- Tbc1d4 (TBC1 domain family member 4): ISO PMID:17629673

Pathway: Rab family mediated signaling pathway
Rab family mediated signaling pathways are involved in the regulation of intracellular vesicle trafficking. More than 60 Rab members bind to specific effectors to regulate all aspects of vesicular trafficking - from formation and transport of vesicles, to tethering and fusion with target membranes. Of note is that cytoskeletal rearrangements such as actin remodeling, a process regulated by the Rho family, have a role to play in vesicular trafficking.
Identifier: PW:0000159
Parent terms: is a Ras superfamily mediated signaling pathway
